Amino acids and related molecules in Loktanella salsilacus DSM 16199
Subsystem of EMBL GEMs Loktanella salsilacus DSM 16199, a genome-scale metabolic model of Loktanella salsilacus DSM 16199. It holds 9 reactions and 6 genes.
The model file names no subsystems; reactions are grouped by the subsystem or pathway that their identifiers have in BiGG, VMH, KEGG or MetaCyc, so a group may be only a fragment of its pathway.

1. Arginase (ARGN_1), EC 3.5.3.1
   L-Arginine + H2O => Urea + L Ornithine  (cytosol)
   Genes: rocF

2. Ornithine carbamoyltransferase (OCBT_1), EC 2.1.3.3
   Carbamoyl phosphate + L Ornithine <=> L-Citrulline + H+ + Phosphate  (cytosol)

3. Dihydroxy acid dehydratase  2 3 dihydroxy 3 methylpentanoate (DHAD3)
   (R)-2,3-Dihydroxy-3-methylpentanoate => H2O + R 2 Oxo 3 methylpentanoate  (cytosol)
   Genes: ilvD

4. Isoleucine dehydrogenase (ILEDHr), EC 1.4.1.20, 1.4.1.9
   H2O + L-Isoleucine + NAD+ <=> H+ + NADH + Ammonium + R 2 Oxo 3 methylpentanoate  (cytosol)

5. Gamma glutamyltransferase (GGTAe2), EC 3.4.19, 3.4.19.13
   Reduced glutathione + H2O <=> Cys-Gly + L-Glutamate  (extracellular space)
   Genes: WP_090188904.1

6. Histidinol phosphate transaminase (HSTPTr), EC 2.6.1.9
   L-Glutamate + 3-(Imidazol-4-yl)-2-oxopropyl phosphate => 2-Oxoglutarate + H+ + L-Histidinol phosphate  (cytosol)
   Genes: WP_090186001.1

7. Tryptophanase  L cysteine (TRPAS1), EC 4.4.1.1, 4.4.1.28, 4.4.1.8
   L-Cysteine + H2O => H+ + Hydrogen sulfide + Ammonium + Pyruvate  (cytosol)
   Genes: KBW81_RS08165

8. L methionine S oxide reductase  trdrd (METSR_S1), EC 1.8.4.13, 1.8.4.14
   Reduced thioredoxin + L Methionine S oxide => H2O + L-Methionine + Oxidized thioredoxin  (cytosol)
   Genes: msrA

9. L methionine S oxide reductase  H2O2 (METSR_S2)
   Hydrogen peroxide + L-Methionine => H2O + L Methionine S oxide  (cytosol)
   Genes: msrA